Pathway: D-Amino acid metabolism - Pseudoxanthomonas koreensis
KEGG pathway pkq00470
Organism: Pseudoxanthomonas koreensis (Prokaryotes > Bacteria > other Gammaproteobacteria > Pseudoxanthomonas)
Derived from the reference map by orthology, which does not show that the pathway is active here.
Only part of this genome's gene assignments is listed here.
Class: Metabolism > Metabolism of other amino acids

[Reactions]
  L-Alanine <=> D-Alanine (R00401, EC 5.1.1.1). Catalysed by alanine racemase: alr (ACEJ41_11675).
  LL-2,6-Diaminoheptanedioate <=> meso-2,6-Diaminoheptanedioate (R02735, EC 5.1.1.7). Catalysed by diaminopimelate epimerase: dapF (ACEJ41_11885).
  meso-2,6-Diaminoheptanedioate => L-Lysine. meso-2,6-Diaminoheptanedioate <=> L-Lysine + CO2 (R00451, EC 4.1.1.20). Catalysed by bifunctional diaminopimelate decarboxylase / aspartate kinase: ACEJ41_09980.
